Pathway: Homologous recombination - Candidatus Hepatoplasma scabrum
KEGG pathway hsg03440
Organism: Candidatus Hepatoplasma scabrum (Prokaryotes > Bacteria > Mycoplasmatota > Hepatoplasma)
Derived from the reference map by orthology, which does not show that the pathway is active here.
Class: Genetic Information Processing > Replication and repair

Genes:
HPPSJP_0190: hypothetical protein [K03111]
recF (HPPSJP_5400): DNA replication and repair protein RecF [K03629]
HPPSJP_3040: hypothetical protein [K03584]
HPPSJP_5350: hypothetical protein [K06187]
recA (HPPSJP_0950): protein RecA [K03553]
dnaE (HPPSJP_2400): DNA-directed DNA polymerase [K02337; EC 2.7.7.7]
polC (HPPSJP_1630): DNA polymerase III PolC-type [K03763; EC 2.7.7.7]
HPPSJP_0020: hypothetical protein [K02338; EC 2.7.7.7]
dnaX (HPPSJP_5360): DNA polymerase III, subunit gamma and tau [K02343; EC 2.7.7.7]
HPPSJP_2620: hypothetical protein [K02340; EC 2.7.7.7]
